Organism: Mus musculus (translated from human by orthology)
Evidence: text mining, prediction, high-throughput screens or automatic expansion of pathway diagrams; not curated as such by hand

Text-mined or predicted regulation:
1. Transcription factors without a cited paper, each regulates transcription of [this gene product]: Ctcf, Egr1 [PAZAR, DoRothEA confidence D]

Target: Or5h17
Identifier: E9QKE8